Arginine biosynthesis - Pseudomonas sediminis
KEGG pathway psej00220
Organism: Pseudomonas sediminis (Prokaryotes > Bacteria > other Gammaproteobacteria > Pseudomonas)
Derived from the reference map by orthology, which does not show that the pathway is active here.
Class: Metabolism > Amino acid metabolism

[Arginine biosynthesis, ornithine => arginine (module M00844, complete in this genome)]
(1) Carbamoyl phosphate + L-Ornithine => L-Citrulline. Carbamoyl phosphate + L-Ornithine <=> Orthophosphate + L-Citrulline (R01398, EC 2.1.3.3). Catalysed by ornithine carbamoyltransferase: argF (HNQ25_07935), HNQ25_18950.
(2) L-Citrulline + L-Aspartate => N-(L-Arginino)succinate. ATP + L-Citrulline + L-Aspartate <=> AMP + Diphosphate + N-(L-Arginino)succinate (R01954, EC 6.3.4.5). Catalysed by argininosuccinate synthase: HNQ25_17485.
(3) N-(L-Arginino)succinate => L-Arginine + Fumarate. N-(L-Arginino)succinate <=> Fumarate + L-Arginine (R01086, EC 4.3.2.1). Catalysed by argininosuccinate lyase: HNQ25_18710, argH (HNQ25_22990).

[Arginine biosynthesis, glutamate => acetylcitrulline => arginine (module M00845, partly present)]
(1) L-Glutamate => N-Acetyl-L-glutamate. Acetyl-CoA + L-Glutamate <=> CoA + N-Acetyl-L-glutamate (R00259, EC 2.3.1.1). Catalysed by glutamate N-acetyltransferase / amino-acid N-acetyltransferase: argJ (HNQ25_19590); amino-acid N-acetyltransferase: argA (HNQ25_22600).
(2) N-Acetyl-L-glutamate => N-Acetyl-L-glutamate 5-phosphate. ATP + N-Acetyl-L-glutamate <=> ADP + N-Acetyl-L-glutamate 5-phosphate (R02649, EC 2.7.2.8). Catalysed by acetylglutamate kinase: argB (HNQ25_02730).
(3) N-Acetyl-L-glutamate 5-phosphate => N-Acetyl-L-glutamate 5-semialdehyde. N-Acetyl-L-glutamate 5-semialdehyde + Orthophosphate + NADP+ <=> N-Acetyl-L-glutamate 5-phosphate + NADPH + H+ (R03443, EC 1.2.1.38). Catalysed by N-acetyl-gamma-glutamyl-phosphate reductase: HNQ25_04745.
(4) N-Acetyl-L-glutamate 5-semialdehyde => N-Acetylornithine. Reaction R02283. No gene is listed for this step.
(5) N-Acetylornithine + Carbamoyl phosphate => N-Acetyl-L-citrulline. Reaction R07245. No gene is listed for this step.
(6) N-Acetyl-L-citrulline => L-Citrulline. N-Acetyl-L-citrulline + H2O <=> Acetate + L-Citrulline (R09107, EC 3.5.1.16). Catalysed by acetylornithine deacetylase: argE (HNQ25_02970), argE (HNQ25_22605).
(7) L-Citrulline + L-Aspartate => N-(L-Arginino)succinate. Reaction R01954 (HNQ25_17485), as in step 2 of module M00844.
(8) N-(L-Arginino)succinate => L-Arginine + Fumarate. Reaction R01086 (HNQ25_18710, argH), as in step 3 of module M00844.

[Ornithine biosynthesis, glutamate => ornithine (module M00028, partly present)]
(1) L-Glutamate => N-Acetyl-L-glutamate. Reaction R00259 (argJ, argA), as in step 1 of module M00845.
(2) N-Acetyl-L-glutamate => N-Acetyl-L-glutamate 5-phosphate. Reaction R02649 (argB), as in step 2 of module M00845.
(3) N-Acetyl-L-glutamate 5-phosphate => N-Acetyl-L-glutamate 5-semialdehyde. Reaction R03443 (HNQ25_04745), as in step 3 of module M00845.
(4) N-Acetyl-L-glutamate 5-semialdehyde => N-Acetylornithine. Reaction R02283. No gene is listed for this step.
(5) N-Acetylornithine => L-Ornithine. N-Acetylornithine + H2O <=> Acetate + L-Ornithine (R00669, EC 3.5.1.16). Catalysed by acetylornithine deacetylase: argE. Alternatively: N-Acetylornithine + L-Glutamate <=> L-Ornithine + N-Acetyl-L-glutamate (R02282, EC 2.3.1.35). Catalysed by glutamate N-acetyltransferase / amino-acid N-acetyltransferase: argJ.

[Ornithine-ammonia cycle (module M00978, partly present)]
(1) Ammonia => L-Glutamine. ATP + L-Glutamate + Ammonia <=> ADP + Orthophosphate + L-Glutamine (R00253, EC 6.3.1.2). Catalysed by glutamine synthetase: HNQ25_02045, HNQ25_02790, glnA (HNQ25_03960), HNQ25_10315, HNQ25_14310, HNQ25_20950, HNQ25_22660, HNQ25_22665.
(2) L-Glutamine => Carbamoyl phosphate. 2 ATP + L-Glutamine + HCO3- + H2O <=> 2 ADP + Orthophosphate + L-Glutamate + Carbamoyl phosphate (R00575, EC 6.3.5.5). Catalysed by carbamoyl-phosphate synthase large subunit: carB (HNQ25_06600); carbamoyl-phosphate synthase small subunit: carA (HNQ25_06595).
(3) Carbamoyl phosphate => L-Citrulline. Reaction R01398 (argF, HNQ25_18950), as in step 1 of module M00844.
(4) L-Citrulline => N-(L-Arginino)succinate. Reaction R01954 (HNQ25_17485), as in step 2 of module M00844.
(5) N-(L-Arginino)succinate => L-Arginine. Reaction R01086 (HNQ25_18710, argH), as in step 3 of module M00844.
(6) L-Arginine => CO2 + Ammonia. Reaction R13308. No gene is listed for this step.

[Further reactions]
  L-Glutamate <=> Ammonia. L-Glutamate + NAD+ + H2O <=> 2-Oxoglutarate + Ammonia + NADH + H+ (R00243, EC 1.4.1.2). Catalysed by glutamate dehydrogenase: HNQ25_10050.
  Ammonia <=> Carbamoyl phosphate. ATP + Ammonia + HCO3- <=> ADP + Carbamoyl phosphate + H2O (R00150, EC 2.7.2.2). Catalysed by carbamate kinase: arcC (HNQ25_18955).
  L-Glutamate <=> Ammonia. L-Glutamate + NADP+ + H2O <=> 2-Oxoglutarate + Ammonia + NADPH + H+ (R00248, EC 1.4.1.4). Catalysed by glutamate dehydrogenase (NADP+): gdhA (HNQ25_15480).
  L-Arginine <=> L-Citrulline. L-Arginine + H2O <=> L-Citrulline + Ammonia (R00552, EC 3.5.3.6). Catalysed by arginine deiminase: arcA (HNQ25_18945).
  L-Glutamine => Ammonia. L-Glutamine + H2O <=> L-Glutamate + Ammonia (R00256, EC 3.5.1.2, 6.3.5.5). Catalysed by glutaminase: glsB (HNQ25_00865); carbamoyl-phosphate synthase large subunit: carB; carbamoyl-phosphate synthase small subunit: carA.
  Urea <=> Urea-1-carboxylate. ATP + Urea + HCO3- <=> ADP + Orthophosphate + Urea-1-carboxylate (R00774, EC 6.3.4.6). Catalysed by urea/guanidine carboxylase: uca (HNQ25_17690), uca (HNQ25_20760).
  Urea-1-carboxylate => CO2. Urea-1-carboxylate + H2O <=> 2 CO2 + 2 Ammonia (R00005, EC 3.5.1.54). Catalysed by allophanate hydrolase: atzF (HNQ25_20755).
  Urea => Ammonia + HCO3-. Urea + 2 H2O <=> HCO3- + 2 Ammonia (R13420, EC 3.5.1.5). Catalysed by urease subunit alpha: ureC (HNQ25_20865); urease subunit beta: HNQ25_20860; urease subunit gamma: ureA (HNQ25_20845).
  2-Oxoglutarate => L-Glutamate. L-Alanine + 2-Oxoglutarate <=> Pyruvate + L-Glutamate (R00258, EC 2.6.1.2). Catalysed by alanine-synthesizing transaminase: HNQ25_12135.
  2-Oxoglutarate => L-Glutamate. L-Aspartate + 2-Oxoglutarate <=> Oxaloacetate + L-Glutamate (R00355, EC 2.6.1.1). Catalysed by aspartate aminotransferase: HNQ25_09045.

[Modules complete in this genome]
  Arginine biosynthesis, ornithine => arginine (M00844)
